MapMan bin: Nucleotide metabolism > pyrimidines > de novo biosynthesis
Species: Erigeron canadensis
Database: MapMan bin assignment (PLAZA 5.0)
Identifier: 6.2.1
Parent bin: Nucleotide metabolism > pyrimidines
Child terms with annotated genes: Nucleotide metabolism > pyrimidines > de novo biosynthesis > carbamoyl phosphate synthetase heterodimer (2); Nucleotide metabolism > pyrimidines > de novo biosynthesis > aspartate transcarbamoylase (2); Nucleotide metabolism > pyrimidines > de novo biosynthesis > dihydroorotase (1); Nucleotide metabolism > pyrimidines > de novo biosynthesis > dihydroorotate dehydrogenase (2); Nucleotide metabolism > pyrimidines > de novo biosynthesis > UMP synthase (2); Nucleotide metabolism > pyrimidines > de novo biosynthesis > CTP synthetase (3)

Nucleotide metabolism > pyrimidines > de novo biosynthesis > carbamoyl phosphate synthetase heterodimer (2):
ECA234G0865, ECA246G0381

Nucleotide metabolism > pyrimidines > de novo biosynthesis > aspartate transcarbamoylase (2):
ECA236G4434 ECA246G0156

Nucleotide metabolism > pyrimidines > de novo biosynthesis > dihydroorotase (1):
ECA246G2010

Nucleotide metabolism > pyrimidines > de novo biosynthesis > dihydroorotate dehydrogenase (2):
ECA234G2132, ECA248G2791

Nucleotide metabolism > pyrimidines > de novo biosynthesis > UMP synthase (2):
ECA248G3712, ECA232G0145

Nucleotide metabolism > pyrimidines > de novo biosynthesis > CTP synthetase (3):
- ECA238G3622
- ECA246G0960
- ECA248G0514
